Pathway: alpha-Linolenic acid metabolism - Jeongeupia sp. HS-3
KEGG pathway jes00592
Organism: Jeongeupia sp. HS-3 (Prokaryotes > Bacteria > Betaproteobacteria > Jeongeupia)
Derived from the reference map by orthology, which does not show that the pathway is active here.
Class: Metabolism > Lipid metabolism

## Reactions
  3-Oxo-OPC8-CoA => OPC6-CoA. OPC6-CoA + Acetyl-CoA <=> CoA + 3-Oxo-OPC8-CoA (R07891, EC 2.3.1.16). Catalysed by acetyl-CoA acyltransferase: JHS3_12350.
  3-Oxo-OPC6-CoA => OPC4-CoA. OPC4-CoA + Acetyl-CoA <=> CoA + 3-Oxo-OPC6-CoA (R07895, EC 2.3.1.16). Catalysed by acetyl-CoA acyltransferase: JHS3_12350.
  3-Oxo-OPC4-CoA => (+)-7-Isojasmonic acid CoA. (+)-7-Isojasmonic acid CoA + Acetyl-CoA <=> CoA + 3-Oxo-OPC4-CoA (R07899, EC 2.3.1.16). Catalysed by acetyl-CoA acyltransferase: JHS3_12350.
